# Aminoacyl-tRNA biosynthesis - Sphingomonas bisphenolicum
KEGG pathway sbin00970
Organism: Sphingomonas bisphenolicum (Prokaryotes > Bacteria > Alphaproteobacteria > Sphingomonas)
Projected from a reference pathway through KEGG orthologs, so not all of it need apply to this organism.
Class: Genetic Information Processing > Translation

[Reactions]
* L-Tyrosine => L-Tyrosyl-tRNA(Tyr). ATP + L-Tyrosine + tRNA(Tyr) <=> AMP + Diphosphate + L-Tyrosyl-tRNA(Tyr) (R02918, EC 6.1.1.1). Catalysed by tyrosyl-tRNA synthetase: tyrS (SBA_ch1_30410).
* L-Alanine => L-Alanyl-tRNA. ATP + L-Alanine + tRNA(Ala) <=> AMP + Diphosphate + L-Alanyl-tRNA (R03038, EC 6.1.1.7). Catalysed by alanyl-tRNA synthetase: alaS (SBA_ch1_29310).
* L-Arginine => L-Arginyl-tRNA(Arg). ATP + L-Arginine + tRNA(Arg) <=> AMP + Diphosphate + L-Arginyl-tRNA(Arg) (R03646, EC 6.1.1.19). Catalysed by arginyl-tRNA synthetase: argS (SBA_ch1_35240).
* L-Asparaginyl-tRNA(Asn) => L-Aspartyl-tRNA(Asn). L-Asparaginyl-tRNA(Asn) + L-Glutamate + Orthophosphate + ADP <=> L-Aspartyl-tRNA(Asn) + L-Glutamine + ATP + H2O (R04212, EC 6.3.5.6). Catalysed by aspartyl-tRNA(Asn)/glutamyl-tRNA(Gln) amidotransferase subunit A: gatA (SBA_ch1_29850); aspartyl-tRNA(Asn)/glutamyl-tRNA(Gln) amidotransferase subunit B: gatB (SBA_ch1_29830); aspartyl-tRNA(Asn)/glutamyl-tRNA(Gln) amidotransferase subunit C: gatC (SBA_ch1_29860).
* L-Cysteine => L-Cysteinyl-tRNA(Cys). ATP + L-Cysteine + tRNA(Cys) <=> AMP + Diphosphate + L-Cysteinyl-tRNA(Cys) (R03650, EC 6.1.1.16). Catalysed by cysteinyl-tRNA synthetase: cysS (SBA_ch1_00800).
* Glutaminyl-tRNA => L-Glutamyl-tRNA(Gln). Glutaminyl-tRNA + L-Glutamate + Orthophosphate + ADP <=> L-Glutamyl-tRNA(Gln) + L-Glutamine + ATP + H2O (R03905, EC 6.3.5.7). Catalysed by aspartyl-tRNA(Asn)/glutamyl-tRNA(Gln) amidotransferase subunit A: gatA; aspartyl-tRNA(Asn)/glutamyl-tRNA(Gln) amidotransferase subunit B: gatB; aspartyl-tRNA(Asn)/glutamyl-tRNA(Gln) amidotransferase subunit C: gatC.
* Glycine => Glycyl-tRNA(Gly). ATP + Glycine + tRNA(Gly) <=> AMP + Diphosphate + Glycyl-tRNA(Gly) (R03654, EC 6.1.1.14). Catalysed by glycyl-tRNA synthetase alpha chain: glyQ (SBA_ch1_25450); glycyl-tRNA synthetase beta chain: glyS (SBA_ch1_25440).
* L-Histidine => L-Histidyl-tRNA(His). ATP + L-Histidine + tRNA(His) <=> AMP + Diphosphate + L-Histidyl-tRNA(His) (R03655, EC 6.1.1.21). Catalysed by histidyl-tRNA synthetase: hisS (SBA_ch1_05040).
* L-Isoleucine => L-Isoleucyl-tRNA(Ile). ATP + L-Isoleucine + tRNA(Ile) <=> AMP + Diphosphate + L-Isoleucyl-tRNA(Ile) (R03656, EC 6.1.1.5). Catalysed by isoleucyl-tRNA synthetase: ileS (SBA_ch1_18380).
* L-Leucine => L-Leucyl-tRNA. ATP + L-Leucine + tRNA(Leu) <=> AMP + Diphosphate + L-Leucyl-tRNA (R03657, EC 6.1.1.4). Catalysed by leucyl-tRNA synthetase: leuS (SBA_ch1_05220).
* L-Lysine => L-Lysyl-tRNA. ATP + L-Lysine + tRNA(Lys) <=> AMP + Diphosphate + L-Lysyl-tRNA (R03658, EC 6.1.1.6). Catalysed by lysyl-tRNA synthetase, class I: lysS (SBA_ch1_03230).
* L-Methionine => L-Methionyl-tRNA. ATP + L-Methionine + tRNA(Met) <=> AMP + Diphosphate + L-Methionyl-tRNA (R03659, EC 6.1.1.10). Catalysed by methionyl-tRNA synthetase: metG (SBA_ch1_23630).
* L-Methionyl-tRNA + 10-Formyltetrahydrofolate <=> Tetrahydrofolate + N-Formylmethionyl-tRNA (R03940, EC 2.1.2.9). Catalysed by methionyl-tRNA formyltransferase: fmt (SBA_ch1_15990).
* L-Phenylalanine => L-Phenylalanyl-tRNA(Phe). ATP + L-Phenylalanine + tRNA(Phe) <=> AMP + Diphosphate + L-Phenylalanyl-tRNA(Phe) (R03660, EC 6.1.1.20). Catalysed by phenylalanyl-tRNA synthetase alpha chain: pheS (SBA_ch1_06860); phenylalanyl-tRNA synthetase beta chain: pheT (SBA_ch1_06850).
* L-Proline => L-Prolyl-tRNA(Pro). ATP + L-Proline + tRNA(Pro) <=> AMP + Diphosphate + L-Prolyl-tRNA(Pro) (R03661, EC 6.1.1.15). Catalysed by prolyl-tRNA synthetase: proS (SBA_ch1_24620).
* L-Serine => L-Seryl-tRNA(Ser). ATP + L-Serine + tRNA(Ser) <=> AMP + Diphosphate + L-Seryl-tRNA(Ser) (R03662, EC 6.1.1.11). Catalysed by seryl-tRNA synthetase: serS (SBA_ch1_20850).
* L-Threonine => L-Threonyl-tRNA(Thr). ATP + L-Threonine + tRNA(Thr) <=> AMP + Diphosphate + L-Threonyl-tRNA(Thr) (R03663, EC 6.1.1.3). Catalysed by threonyl-tRNA synthetase: thrS (SBA_ch1_12770).
* L-Tryptophan => L-Tryptophanyl-tRNA(Trp). ATP + L-Tryptophan + tRNA(Trp) <=> AMP + Diphosphate + L-Tryptophanyl-tRNA(Trp) (R03664, EC 6.1.1.2). Catalysed by tryptophanyl-tRNA synthetase: trpS (SBA_ch1_12950).
* L-Valine => L-Valyl-tRNA(Val). ATP + L-Valine + tRNA(Val) <=> AMP + Diphosphate + L-Valyl-tRNA(Val) (R03665, EC 6.1.1.9). Catalysed by valyl-tRNA synthetase: valS (SBA_ch1_15570).
* L-Aspartate => L-Aspartyl-tRNA(Asp). tRNA(Asp) + L-Aspartate + ATP <=> L-Aspartyl-tRNA(Asp) + Diphosphate + AMP (R05577, EC 6.1.1.12). Catalysed by aspartyl-tRNA synthetase: aspS (SBA_ch1_03790).
* L-Glutamate => L-Glutamyl-tRNA(Glu). tRNA(Glu) + L-Glutamate + ATP <=> L-Glutamyl-tRNA(Glu) + Diphosphate + AMP (R05578, EC 6.1.1.17). Catalysed by glutamyl-tRNA synthetase: gltX (SBA_ch1_06980), gltX2 (SBA_ch1_23000).
* L-Serine => L-Seryl-tRNA(Sec). ATP + L-Serine + tRNA(Sec) <=> AMP + Diphosphate + L-Seryl-tRNA(Sec) (R08218, EC 6.1.1.11). Catalysed by seryl-tRNA synthetase: serS.

[Other genes on the map]
* SBA_ch1_t00100: tRNA-Ala [K14218]
* SBA_ch1_t00260: tRNA-Ala [K14218]
* SBA_ch1_t00450: tRNA-Ala [K14218]
* SBA_ch1_t00460: tRNA-Ala [K14218]
* SBA_ch2_t0020: tRNA-Ala [K14218]
* SBA_ch2_t0050: tRNA-Ala [K14218]
* SBA_ch1_t00240: tRNA-Arg [K14219]
* SBA_ch1_t00350: tRNA-Arg [K14219]
* SBA_ch1_t00360: tRNA-Arg [K14219]
* SBA_ch1_t00570: tRNA-Arg [K14219]
* SBA_t00390: tRNA-Arg [K14219]
* SBA_ch1_t00500: tRNA-Asn [K14220]
* SBA_ch1_t00510: tRNA-Asn [K14220]
* SBA_ch1_t00280: tRNA-Asp [K14221]
* SBA_ch1_t00290: tRNA-Asp [K14221]
* SBA_ch1_t00300: tRNA-Asp [K14221]
* SBA_ch1_t00230: tRNA-Cys [K14222]
* SBA_ch1_t00210: tRNA-Gln [K14223]
* SBA_ch1_t00550: tRNA-Gln [K14223]
* SBA_ch1_t00050: tRNA-Glu [K14224]
* SBA_ch1_t00420: tRNA-Glu [K14224]
* SBA_ch1_t00070: tRNA-Gly [K14225]
* SBA_ch1_t00190: tRNA-Gly [K14225]
* SBA_ch1_t00540: tRNA-Gly [K14225]
* SBA_t00480: tRNA-His [K14226]
* SBA_ch1_t00110: tRNA-Ile [K14227]
* SBA_ch2_t0030: tRNA-Ile [K14227]
* SBA_ch2_t0040: tRNA-Ile [K14227]
* SBA_ch1_t00140: tRNA-Leu [K14228]
* SBA_ch1_t00160: tRNA-Leu [K14228]
* SBA_ch1_t00380: tRNA-Leu [K14228]
* SBA_ch1_t00470: tRNA-Leu [K14228]
* SBA_ch1_t00530: tRNA-Leu [K14228]
* SBA_ch1_t00010: tRNA-Lys [K14229]
* SBA_ch1_t00370: tRNA-Lys [K14229]
* SBA_ch1_t00490: tRNA-Lys [K14229]
* SBA_ch1_t00090: tRNA-Met [K14230]
* SBA_ch1_t00440: tRNA-Met [K14230]
* SBA_ch1_t00520: tRNA-Met [K14230]
* SBA_ch2_t0010: tRNA-Met [K14230]
* SBA_ch2_t0060: tRNA-Met [K14230]
* SBA_ch1_t00060: tRNA-Phe [K14231]
* SBA_ch1_t00270: tRNA-Pro [K14232]
* SBA_ch1_t00320: tRNA-Pro [K14232]
* SBA_t00170: tRNA-Pro [K14232]
* SBA_ch1_t00040: tRNA-Ser [K14233]
* SBA_ch1_t00180: tRNA-Ser [K14233]
* SBA_ch1_t00330: tRNA-Ser [K14233]
* SBA_t00120: tRNA-Ser [K14233]
* SBA_ch1_t00080: tRNA-Thr [K14234]
* SBA_ch1_t00220: tRNA-Thr [K14234]
* SBA_ch1_t00400: tRNA-Thr [K14234]
* SBA_ch1_t00560: tRNA-Trp [K14235]
* SBA_ch1_t00020: tRNA-Tyr [K14236]
* SBA_ch1_t00030: tRNA-Val [K14237]
* SBA_ch1_t00200: tRNA-Val [K14237]
* SBA_ch1_t00340: tRNA-Val [K14237]
